Organism: Roseibium marinum. Proteins placed by automatic annotation (unreviewed entries).

Sub-pathway: cob(II)yrinate a,c-diamide from precorrin-2 (aerobic route)
Step 9 of 10: hydrogenobyrinic acid a,c-diamide synthase (glutamine-hydrolyzing) (EC 6.3.5.9). Genes: cobB (CLV41_101777, A0A2S3V3H9)
  hydrogenobyrinate + 2 L-glutamine + 2 ATP + 2 H2O = hydrogenobyrinate a,c-diamide + 2 L-glutamate + 2 ADP + 2 phosphate + 2 H(+) [RHEA:12544]

Sub-pathway: cob(II)yrinate a,c-diamide from sirohydrochlorin (anaerobic route)
Step 6 of 10: cobalt-precorrin-5B (C(1))-methyltransferase (EC 2.1.1.195). Genes: cbiD (CLV41_101775, A0A2S3V2W4)
  Co-precorrin-5B + S-adenosyl-L-methionine = Co-precorrin-6A + S-adenosyl-L-homocysteine [RHEA:26285]

Sub-pathway: adenosylcobalamin from cob(II)yrinate a,c-diamide
Step 2 of 7: corrinoid adenosyltransferase (EC 2.5.1.17). Genes: CLV41_102258 (A0A2S3UZ88)
  2 cob(II)yrinate a,c diamide + reduced [electron-transfer flavoprotein] + 2 ATP = 2 adenosylcob(III)yrinate a,c-diamide + 2 triphosphate + oxidized [electron-transfer flavoprotein] + 3 H(+) [RHEA:11528]
  2 cob(II)alamin + reduced [electron-transfer flavoprotein] + 2 ATP = 2 adenosylcob(III)alamin + 2 triphosphate + oxidized [electron-transfer flavoprotein] + 3 H(+) [RHEA:28671]
Step 2 of 7: corrinoid adenosyltransferase (EC 2.5.1.17). Genes: CLV41_109118 (A0A2S3UP74)
  2 cob(II)alamin + reduced [electron-transfer flavoprotein] + 2 ATP = 2 adenosylcob(III)alamin + 2 triphosphate + oxidized [electron-transfer flavoprotein] + 3 H(+) [RHEA:28671]
  2 cob(II)yrinate a,c diamide + reduced [electron-transfer flavoprotein] + 2 ATP = 2 adenosylcob(III)yrinate a,c-diamide + 2 triphosphate + oxidized [electron-transfer flavoprotein] + 3 H(+) [RHEA:11528]
Step 5 of 7: adenosylcobinamide-phosphate guanylyltransferase (EC 2.7.7.62); adenosylcobinamide kinase (EC 2.7.1.156). Genes: CLV41_109115 (A0A2S3UP33)
  adenosylcob(III)inamide phosphate + GTP + H(+) = adenosylcob(III)inamide-GDP + diphosphate [RHEA:22712]
  adenosylcob(III)inamide + ATP = adenosylcob(III)inamide phosphate + ADP + H(+) [RHEA:15769]
  adenosylcob(III)inamide + GTP = adenosylcob(III)inamide phosphate + GDP + H(+) [RHEA:15765]
Step 7 of 7: adenosylcobinamide-GDP ribazoletransferase (EC 2.7.8.26). Genes: cobS (CLV41_110142, A0A2S3UN42)
  alpha-ribazole + adenosylcob(III)inamide-GDP = adenosylcob(III)alamin + GMP + H(+) [RHEA:16049]
  alpha-ribazole 5'-phosphate + adenosylcob(III)inamide-GDP = adenosylcob(III)alamin 5'-phosphate + GMP + H(+) [RHEA:23560]

Not placed at a step:
Member: threonine-phosphate decarboxylase (EC 4.1.1.81). Genes: CLV41_109123 (A0A2S3UNQ4)
  O-phospho-L-threonine + H(+) = (R)-1-aminopropan-2-yl phosphate + CO2 [RHEA:11492]
Other members. Genes: cobD (CLV41_109122, A0A2S3UNP7), cobQ (CLV41_109121, A0A2S3UNR8), CLV41_101781 (A0A2S3V2W7), CLV41_101782 (A0A2S3V304), CLV41_101780 (A0A2S3V308), CLV41_101779 (A0A2S3V339), CLV41_101774 (A0A2S3V348), CLV41_101784 (A0A2S3V359)

Pathway: adenosylcobalamin biosynthesis (cofactor biosynthesis) in Roseibium marinum.
